Reactions with no subsystem in Congregibacter litoralis KT71
Subsystem of EMBL GEMs Congregibacter litoralis KT71, a genome-scale metabolic model of Congregibacter litoralis KT71. It holds 17 reactions and 11 genes.

- Nicotinamide adenine dinucleotide + 1-Propanol <-> H+ + Nicotinamide adenine dinucleotide - reduced + Propanal in the cytosol. Alcohol dehydrogenase (propanol) (EC 1.1.1.202), encoded by WP_008294012.1.
- Arsenate + Reduced thioredoxin -> Arsenite + H2O + Oxidized thioredoxin in the cytosol. Arsenate reductase (thioredoxin) (EC 1.20.4.4), encoded by WP_023659665.1.
- O-Acetyl-L-serine + Thiosulfate -> Acetate + S-Sulfo-L-cysteine in the cytosol. CYSS2 (EC 2.5.1.47), encoded by WP_008295815.1.
- 2 Reduced glutathione + S-Sulfo-L-cysteine <-> L-Cysteine + Oxidized glutathione + H+ + Sulfite in the cytosol. SCYSSL, no gene assigned.
- 0.000215957 10-Formyltetrahydrofolate + 0.497466 L-Alanine + 0.000215957 S-Adenosyl-L-methionine + 0.286451 L-Arginine + 0.233442 L-Asparagine + 0.233442 L-Aspartate + 52.4155 ATP + 0.00504062 Calcium + 0.00504062 Chloride + 0.000557809 Coenzyme A + 9.68419e-05 Co2+ + 0.129292 CTP + 0.000686609 Cu2+ + 0.0886878 L-Cysteine + 0.0253397 DATP + 0.0261638 DCTP + 0.0261638 DGTP + 0.0253397 DTTP + 0.000215957 Flavin adenine dinucleotide oxidized + 0.00650293 Fe2+ + 0.00756142 Fe3+ + 0.254849 L-Glutamine + 0.254849 L-Glutamate + 0.59329 Glycine + 0.208303 GTP + 47.0666 H2O + 0.0917461 L-Histidine + 0.281354 L-Isoleucine + 0.189029 Potassium + 0.436303 L-Leucine + 0.332324 L-Lysine + 0.148832 L-Methionine + 0.00840103 Magnesium + 0.000215957 5,10-Methylenetetrahydrofolate + 0.000669178 Mn2+ + 9.68419e-05 Menaquinol 8 + 0.00177318 Nicotinamide adenine dinucleotide + 0.000432883 Nicotinamide adenine dinucleotide phosphate + 0.179414 L-Phenylalanine + 0.214074 L-Proline + 0.000215957 Pyridoxal 5'-phosphate + 0.000215957 Riboflavin + 0.208977 L-Serine + 0.004201 Sulfate + 0.000215957 5,6,7,8-Tetrahydrofolate + 0.000215957 Thiamine diphosphate + 0.245675 L-Threonine + 0.0550478 L-Tryptophan + 0.133541 L-Tyrosine + 0.0968419 Undecaprenyl-diphospho-N-acetylmuramoyl-(N-acetylglucosamine)-L-ala-D-glu-meso-2,6-diaminopimeloyl-D-ala-D-ala + 0.139553 UTP + 0.409798 L-Valine + 0.000330231 Zinc -> 52.2462 ADP + 52.2462 H+ + 52.242 Phosphate + 0.749462 Diphosphate in the cytosol. Biomass reaction, no gene assigned.
- (S)-3-Hydroxydodecanoyl-CoA <-> H2O + Trans Dodec 2 enoyl CoA in the cytosol. 3 hydroxyacyl CoA dehydratase  3 hydroxydodecanoyl CoA, encoded by WP_008293551.1.
- H+ + Nicotinamide adenine dinucleotide - reduced + 2 Nicotinamide adenine dinucleotide phosphate + Ferredoxin (reduced form 4:2) -> Nicotinamide adenine dinucleotide + 2 Nicotinamide adenine dinucleotide phosphate - reduced + Ferredoxin (oxidized form 4:2) in the cytosol. Ferredoxin : nadp reductase, encoded by WP_084566952.1.
- Glutaredoxin (oxidized) + 2 Reduced glutathione -> Glutaredoxin (reduced) + Oxidized glutathione in the cytosol. Glutaredoxin reductase (EC 1.8.4.2), encoded by WP_008293240.1 or WP_008293915.1.
- Oxidized glutathione + 2 H2O <-> 2 Reduced glutathione + Hydrogen peroxide in the extracellular space. Glutathione peroxidase, encoded by WP_023660308.1.
- (S)-2-Acetolactate + H+ + Nicotinamide adenine dinucleotide phosphate - reduced -> (R)-2,3-Dihydroxy-3-methylbutanoate + Nicotinamide adenine dinucleotide phosphate in the cytosol. Acetohydroxy acid isomeroreductase (EC 1.1.1.86), encoded by WP_008296354.1.
- 3-Oxohexanoyl-CoA + Coenzyme A -> Acetyl-CoA + Butanoyl-CoA in the cytosol. 3-ketoacyl-CoA thiolase (EC 2.3.1.9), encoded by WP_008293907.1 or WP_008295251.1.
- Acetoacetyl-CoA + Acetyl-CoA + H2O -> Coenzyme A + H+ + Hydroxymethylglutaryl CoA in the cytosol. Hydroxymethylglutaryl CoA synthase (ir) (EC 2.3.3.10), no gene assigned.
- 3-Oxooctanoyl-CoA + Coenzyme A -> Acetyl-CoA + Hexanoyl-CoA (n-C6:0CoA) in the cytosol. 3-ketoacyl-CoA thiolase (EC 2.3.1.9), encoded by WP_008293907.1.
- 3-Oxodecanoyl-CoA + Coenzyme A -> Acetyl-CoA + Octanoyl-CoA (n-C8:0CoA) in the cytosol. 3-ketoacyl-CoA thiolase (EC 2.3.1.9), encoded by WP_008293907.1.
- 3-Oxododecanoyl-CoA + Coenzyme A -> Acetyl-CoA + Decanoyl-CoA (n-C10:0CoA) in the cytosol. 3-ketoacyl-CoA thiolase (EC 2.3.1.9), encoded by WP_008293907.1.
- 3-Oxotetradecanoyl-CoA + Coenzyme A -> Acetyl-CoA + Dodecanoyl-CoA (n-C12:0CoA) in the cytosol. 3-ketoacyl-CoA thiolase (EC 2.3.1.9), encoded by WP_008293907.1.
- 3-Oxohexadecanoyl-CoA + Coenzyme A -> Acetyl-CoA + Tetradecanoyl-CoA (n-C14:0CoA) in the cytosol. 3-ketoacyl-CoA thiolase (EC 2.3.1.9), encoded by WP_008293907.1.